Hsf1
Organism: Rattus norvegicus (translated from human by orthology)
Identifier: F1MAF1

Regulation collected from pathway and interaction resources:
1. Mapk3 (Mitogen-activated protein kinase 3) inhibits (majority of sources) or activates Hsf1 [HINT, HPRD, HPRD-phos, InnateDB, PhosphoPoint, PhosphoSite, REACH, RLIMS-P, SIGNOR, Sparser, Wang, iPTMnet, phosphoELM; PMID 10747973, 9155018, 18212344, 18669648, 19413330, 19651622, 19664994, 20068231, 20166139, 8940068, 15302935, 17081983, 22768106, 24126052, 24516381, 24954509, 25024384, 25406061, 25752395, 26010766, 26340096, 26359349, 27105490, 27354066, 27487129, 27605553, 27639166, 27791982, 27997575, 28618124, 30138434, 31614463, 31657478, 31940498, 32959058, 33268814, 33461973, 34363019, 34922589, 12917326, 22172248, 28890254]
2. Camk2a activates Hsf1 [HPRD, HPRD-phos, PhosphoPoint, PhosphoSite, SIGNOR, iPTMnet, phosphoELM; PMID 11447121, 15302935, 15760475, 22496356, 23587601, 24746225, 25380824, 25963659, 26193369, 26361762, 28415561, 33177089]
3. Gsk3b inhibits Hsf1 [HPRD, NetworKIN, PhosphoPoint, PhosphoSite, REACH, Reactome, SIGNOR, SPIKE, Sparser, iPTMnet, phosphoELM; PMID 12665592, 15302935, 17081983, 17570479, 22172248, 25901028, 27377031, 28194040, 28890254, 8940068, 16568235]
4. Gsk3a (Glycogen synthase kinase-3 alpha) acts on Hsf1 [HPRD, HPRD-phos, PhosphoPoint, PhosphoSite, iPTMnet, phosphoELM; PMID 12665592, 18212344, 18669648, 19413330, 19651622, 19664994, 20068231, 20166139, 15302935, 17081983]
5. A6JJS2 acts on Hsf1 [PhosphoSite; PMID 12646186, 12665592, 12917326, 16371476, 33493517, 34239690, 8940068, 9535852]
6. Mapk8 inhibits (majority of sources) or activates Hsf1 [HINT, HPRD, HPRD-phos, InnateDB, PhosphoNetworks, PhosphoPoint, PhosphoSite, SIGNOR, Wang, iPTMnet, phosphoELM; PMID 10747973, 27043084, 18669648, 18767875, 19651622, 20068231, 20166139, 17081983]
7. Mtor acts on Hsf1 [PhosphoSite, REACH, RLIMS-P, Sparser, iPTMnet; PMID 22768106, 24384723, 24469056, 24954509, 28415561, 28540808, 29316077, 31614463]
8. Mapkapk2 inhibits (majority of sources) or activates Hsf1 [HPRD, IntAct, PhosphoSite, REACH, Reactome, SIGNOR, SPIKE, Sparser, Wang, dbPTM, iPTMnet, phosphoELM; PMID 16278218, 29661921, 19936221, 21687820, 23863046, 24705157, 17145710]
9. Plk1 inhibits (majority of sources) or activates Hsf1 [PhosphoSite, REACH, RLIMS-P, SIGNOR, Sparser, Wang, iPTMnet, phosphoELM; PMID 15661742, 19934326, 18794143, 27354066, 32331382, 35053319]
10. D4A5V8 acts on Hsf1 [HPRD, PhosphoPoint, PhosphoSite, REACH, SPIKE, phosphoELM; PMID 11527157, 10747973, 17081983, 22364742, 16189514]
11. A6IYD8 inhibits (majority of sources) or activates Hsf1 [HPRD, SPIKE, Wang; PMID 9499401, 9869631, 16189514]
12. Hsbp1 (Heat shock factor-binding protein 1) inhibits Hsf1 [HPRD, Lit-BM-17, SIGNOR, SPIKE; PMID 9649501, 9869631, 16189514]
13. Mapk1 acts on Hsf1 [HPRD, InnateDB, NetworKIN, PhosphoSite, REACH, Sparser, iPTMnet, phosphoELM; PMID 10747973, 17570479, 12646186]
14. Prkaca activates Hsf1 [HPRD, PhosphoSite, RLIMS-P, SIGNOR, iPTMnet; PMID 21085490, 22216146, 31516744]
15. A6IKR9 acts on Hsf1 [PhosphoPoint, PhosphoSite; PMID 11447121, 15302935]
16. Akt1 (RAC-alpha serine/threonine-protein kinase) activates Hsf1 [PhosphoSite, REACH, SIGNOR, Sparser; PMID 32408596, 35080342]
17. Camk2g acts on Hsf1 [PhosphoPoint, PhosphoSite; PMID 11447121, 15302935]
18. Csnk2a1 (Casein kinase II subunit alpha) activates Hsf1 [HPRD, PhosphoPoint, PhosphoSite, SIGNOR, iPTMnet, phosphoELM; PMID 12659875, 15302935]
19. Csnk2a2 activates Hsf1 [HPRD, PhosphoPoint, PhosphoSite, SIGNOR, iPTMnet, phosphoELM; PMID 12659875, 15302935]
20. Map2k1 activates Hsf1 [PhosphoSite, REACH, SIGNOR, Sparser, iPTMnet; PMID 25679764, 35080342]
21. Pim2 acts on Hsf1 [PhosphoSite, REACH, Sparser; PMID 31409638, 32408596]
22. Prkaa1 (5'-AMP-activated protein kinase catalytic subunit alpha-1) acts on Hsf1 [PhosphoSite, Sparser; PMID 28183718, 28890254]
23. Taf1 acts on Hsf1 [HPRD, PhosphoPoint, SPIKE; PMID 11005381, 16713569]
24. A6JJR8 acts on Hsf1 [NetworKIN, PhosphoSite; PMID 17570479]
25. Dyrk2 activates Hsf1 [PhosphoNetworks, PhosphoSite, REACH, SIGNOR, Wang; PMID 33268814]
26. Hipk3 activates Hsf1 [SIGNOR; PMID 18793336]
27. Prkcq activates Hsf1 [SIGNOR; PMID 23352416]
28. Prkdc acts on Hsf1 [HPRD, PhosphoPoint; PMID 9325337]
29. Signalling regulators without a cited paper, each activates Hsf1: A0A8I5Y501, A6IUK8, Gnl1, Pla2g1b, Tgfbr2 [Wang]; A0A8I5ZPN3, Nek6, Rps6kb1 [PhosphoNetworks, Wang]
30. Signalling regulators without a cited paper, each acts on Hsf1: A6KRD4, Mapk15, Mapk6, Mapk7, Nlk, Nlkl1 [HPRD, PhosphoSite, phosphoELM]; Akt3, Mapk11, Mapk12 [PhosphoSite]
31. A0A8I6A306 induces transcription of Hsf1 [TRRUST; PMID 19229036, 23349863]
32. A6KI36 induces transcription of Hsf1 [TRRUST; PMID 14960326]
33. Cebpb (CCAAT/enhancer-binding protein beta) induces transcription of Hsf1 [ExTRI, TRRUST, DoRothEA confidence D; PMID 11801594]
34. Tp53 (Cellular tumor antigen p53) induces transcription of Hsf1 [TRRUST, DoRothEA confidence D; PMID 20180806]
35. Yy1 induces transcription of Hsf1 [DoRothEA-A, HOCOMOCO, JASPAR, ORegAnno, DoRothEA confidence A; PMID 22951020]
36. Transcription factors without a cited paper, each induces transcription of Hsf1: Sp1 [TFactS]
37. Phosphorylation at Ser230 by Camk2a [HPRD, KEA, PhosphoSite, SIGNOR, phosphoELM; PMID 11447121, 15302935]; A6IKR9 [KEA; PMID 11447121, 15302935]; Camk2g [KEA; PMID 11447121, 15302935]; Akt1 [PhosphoSite, REACH, SIGNOR, Sparser; PMID 35080342]; Akt3 [PhosphoSite]
38. Phosphorylation at Ser303 by Gsk3b [HPRD, KEA, PhosphoSite, REACH, Reactome, SIGNOR, Sparser, phosphoELM; PMID 12665592, 15302935, 17081983, 17570479, 22172248, 25901028, 27377031, 28194040, 28890254, 8940068]; Gsk3a [HPRD, KEA, PhosphoSite, phosphoELM; PMID 12665592, 18212344, 18669648, 19413330, 19651622, 19664994, 20068231, 20166139, 15302935, 17081983]; A6JJR8 [KEA, PhosphoSite; PMID 17570479]; Mapk11 [PhosphoSite]; Mapk12 [PhosphoSite]; Mtor [PhosphoSite]; A6JJS2 [PhosphoSite]
39. Phosphorylation at Ser307 by Mapk3 [HPRD, KEA, PhosphoSite, REACH, RLIMS-P, SIGNOR, Sparser, phosphoELM; PMID 18212344, 18669648, 19413330, 19651622, 19664994, 20068231, 20166139, 8940068, 15302935, 17081983, 12917326, 22172248, 28890254]; A6JJR8 [KEA, PhosphoSite; PMID 17570479]; Mapk1 [HPRD, PhosphoSite, REACH, Sparser, phosphoELM; PMID 12646186]; Dyrk2 [PhosphoSite]; Mapk11 [PhosphoSite]; Mapk12 [PhosphoSite]; A6JJS2 [PhosphoSite]; Mapk8 [HPRD, PhosphoNetworks, PhosphoSite, phosphoELM]; Mapk6 [HPRD, PhosphoSite, phosphoELM]; A6KRD4 [HPRD, PhosphoSite, phosphoELM]; Mapk7 [HPRD, PhosphoSite, phosphoELM]; Mapk15 [HPRD, PhosphoSite, phosphoELM]; D4A5V8 [HPRD, PhosphoSite, phosphoELM]; Nlk [HPRD, PhosphoSite, phosphoELM]; Nlkl1 [HPRD, PhosphoSite, phosphoELM]
40. Phosphorylation at Ser326 by Mtor [PhosphoSite, REACH, RLIMS-P, Sparser; PMID 22768106, 24384723, 24469056, 24954509, 28415561, 28540808, 29316077, 31614463]; Akt1 [PhosphoSite, REACH, SIGNOR; PMID 32408596, 35080342]; Map2k1 [PhosphoSite, REACH, SIGNOR, Sparser; PMID 25679764, 35080342]; Dyrk2 [PhosphoSite, REACH, SIGNOR; PMID 33268814]; Mapk3 [PhosphoSite]; Mapk11 [PhosphoSite]; Mapk12 [PhosphoSite]; A6JJR8 [PhosphoSite]; Mapk1 [PhosphoSite]; A6JJS2 [PhosphoSite]
41. Binding partners, no direction known: A0A8I5ZSP3 [HINT, HPRD; PMID 12917326, 15364926]; A6KFI3 [BioGRID, HPRD; PMID 9325337]; Daxx [HINT, HPRD; PMID 15016915, 20620219]; Eno2 [HPRD, SPIKE; PMID 16169070]; Gtf2a2 [HPRD, SPIKE; PMID 11005381, 16189514]; Hsf1 [BioGRID, DIP, HINT, HPRD; PMID 19758120, 20098725, 26727490, 29997244, 34458700, 12865437]; Hsf2 [DIP, HINT, HPRD, IntAct; PMID 26727490, 12813038, 16336210, 33961781, 35271311]; Hsp90aa1 [BioGRID, HINT, Lit-BM-17; PMID 18599869, 20885985, 26517842, 9222609, 11583998, 12621024, 16278218, 22367781]; Hspa8 [BioGRID, HINT, HPRD, SPIKE; PMID 7639722, 16293251, 33961781, 16189514]; Reps1 [HPRD, SPIKE; PMID 12621024, 16189514]; Stub1 [HINT, HPRD; PMID 16293251, 23344957]; Sympk [HPRD, Lit-BM-17; PMID 14707147]; Taf7 [HPRD, SPIKE; PMID 11005381, 16189514]; Tbp [HPRD, SPIKE; PMID 11005381, 16713569]; Xrcc6 [HPRD, SPIKE; PMID 11162511, 16189514]